NAD(+) biosynthesis in Roseinatronobacter monicus

Class: Cofactor biosynthesis. Proteins placed by automatic annotation (unreviewed entries).

Sub-pathway: iminoaspartate from L-aspartate (oxidase route)
Step 1 of 1: L-aspartate oxidase (EC 1.4.3.16). Genes: BD293_3210 (A0A543KHH6)
  L-aspartate + O2 = iminosuccinate + H2O2 [RHEA:25876]

Sub-pathway: nicotinate D-ribonucleotide from nicotinate
Step 1 of 1: nicotinate phosphoribosyltransferase (EC 6.3.4.21). Genes: pncB (BD293_3294, A0A543KHQ7)
  5-phospho-alpha-D-ribose 1-diphosphate + nicotinate + ATP + H2O = nicotinate beta-D-ribonucleotide + ADP + phosphate + diphosphate [RHEA:36163]

Sub-pathway: quinolinate from L-kynurenine
Step 2 of 3: kynureninase (EC 3.7.1.3). Genes: kynU (BD293_1971, A0A543KE37)
  3-hydroxy-L-kynurenine + H2O = 3-hydroxyanthranilate + L-alanine + H(+) [RHEA:25143]
  L-kynurenine + H2O = anthranilate + L-alanine + H(+) [RHEA:16813]

Sub-pathway: quinolinate from iminoaspartate
Step 1 of 1: quinolinate synthase (EC 2.5.1.72). Genes: nadA (BD293_3211, A0A543KHH2)
  iminosuccinate + dihydroxyacetone phosphate = quinolinate + phosphate + 2 H2O + H(+) [RHEA:25888]

Sub-pathway: nicotinate D-ribonucleotide from quinolinate
Step 1 of 1: nicotinate-nucleotide diphosphorylase (carboxylating) (EC 2.4.2.19). Genes: BD293_3209 (A0A543KHH4)
  nicotinate beta-D-ribonucleotide + CO2 + diphosphate = quinolinate + 5-phospho-alpha-D-ribose 1-diphosphate + 2 H(+) [RHEA:12733]

Sub-pathway: deamido-NAD(+) from nicotinate D-ribonucleotide
Step 1 of 1: nicotinate-nucleotide adenylyltransferase (EC 2.7.7.18). Genes: nadD (BD293_2060, A0A543KEB6)
  nicotinate beta-D-ribonucleotide + ATP + H(+) = deamido-NAD(+) + diphosphate [RHEA:22860]

Sub-pathway: NAD(+) from deamido-NAD(+) (L-Gln route)
Step 1 of 1: NAD(+) synthase (glutamine-hydrolyzing) (EC 6.3.5.1). Genes: nadE (BD293_1093, A0A543KBN9)
  deamido-NAD(+) + L-glutamine + ATP + H2O = L-glutamate + AMP + diphosphate + NAD(+) + H(+) [RHEA:24384]
